Ribosome 30S subunit in Iamia majanohamensis DSM 19957

Genome GCF_028532485.1 (Actinomycetota); 19 of 21 orthologous groups present.

- RpsA, Ribosomal protein S1 (COG0539): PO878_RS10025 (WP_272738576.1, 460 aa)
- RpsB, Ribosomal protein S2 (COG0052): PO878_RS13070 (WP_272734952.1, 343 aa)
- RpsC, Ribosomal protein S3 (COG0092): PO878_RS19425 (WP_272736193.1, 317 aa)
- RpsD, Ribosomal protein S4 or related protein (COG0522): PO878_RS19300 (WP_272736171.1, 205 aa)
- RpsE, Ribosomal protein S5 (COG0098): PO878_RS19370 (WP_272736183.1, 187 aa)
- RpsF, Ribosomal protein S6 (COG0360): PO878_RS21535 (WP_272736596.1, 114 aa)
- RpsG, Ribosomal protein S7 (COG0049): PO878_RS19485 (WP_272736204.1, 157 aa)
- RpsH, Ribosomal protein S8 (COG0096): PO878_RS19385 (WP_272736186.1, 134 aa)
- RpsI, Ribosomal protein S9 (COG0103): PO878_RS19235 (WP_272736158.1, 129 aa)
- RpsJ, Ribosomal protein S10 (COG0051): PO878_RS19470 (WP_272736201.1, 107 aa)
- RpsK, Ribosomal protein S11 (COG0100): PO878_RS19305 (WP_272736172.1, 132 aa)
- RpsL, Ribosomal protein S12 (COG0048): PO878_RS19490 (WP_272736205.1, 122 aa)
- RpsM, Ribosomal protein S13 (COG0099): PO878_RS19310 (WP_272736173.1, 125 aa)
- RpsN, Ribosomal protein S14 (COG0199): PO878_RS19390 (WP_272736187.1, 61 aa)
- RpsO, Ribosomal protein S15P/S13E (COG0184): PO878_RS12925 (WP_272734925.1, 90 aa)
- RpsP, Ribosomal protein S16 (COG0228): PO878_RS13190 (WP_272734976.1, 112 aa)
- RpsQ, Ribosomal protein S17 (COG0186): PO878_RS19410 (WP_272736190.1, 92 aa)
- RpsS, Ribosomal protein S19 (COG0185): PO878_RS19435 (WP_272736194.1, 93 aa)
- RpsT, Ribosomal protein S20 (COG0268): PO878_RS14030 (WP_272735146.1, 86 aa)
Not found in this genome: RpsR (COG0238), RpsU (COG0828)
